EMBL GEMs Viridibacillus arvi DSM 16317: Alanine and Aspartate Metabolism
Organism: Viridibacillus arvi DSM 16317
7 reactions and 8 genes.
The model file names no subsystems; reactions are grouped by the subsystem or pathway that their identifiers have in BiGG, VMH, KEGG or MetaCyc, so a group may be only a fragment of its pathway.

- L-Alanine <=> D-Alanine in the cytosol. Alanine racemase (EC 5.1.1.1), encoded by alr.
- 2-Oxoglutarate + L-Alanine <=> L-Glutamate + Pyruvate in the cytosol. L-alanine transaminase (EC 2.6.1.2), encoded by AMD00_RS01200.
- 2-Oxoglutarate + L-Aspartate <=> L-Glutamate + Oxaloacetate in the cytosol. Aspartate transaminase (EC 2.6.1.1), encoded by AMD00_RS01200 or AMD00_RS11565 or WP_053418855.1.
- L-Asparagine + H2O => L-Aspartate + Ammonium in the cytosol. L-asparaginase (EC 3.5.1.38), encoded by AMD00_RS11810.
- L-Aspartate + ATP + L-Glutamine + H2O => AMP + L-Asparagine + L-Glutamate + H+ + Diphosphate in the cytosol. Asparagine synthase (glutamine-hydrolysing) (EC 6.3.5.4), encoded by asnB or asnB.
- L-Aspartate + H2O + O2 => Hydrogen peroxide + Ammonium + Oxaloacetate in the cytosol. L-aspartate oxidase (EC 1.4.3.2), encoded by nadB.
- L-Aspartate => Fumarate + Ammonium in the cytosol. L-aspartase (EC 4.3.1.1), encoded by AMD00_RS03810.